L-arabinose degradation via L-ribulose in Hoylesella buccalis ATCC 35310

Class: Carbohydrate degradation. Proteins placed by automatic annotation (unreviewed entries).

Sub-pathway: D-xylulose 5-phosphate from L-arabinose (bacterial route)
Step 2 of 3: ribulokinase (EC 2.7.1.16). Genes: araB (HMPREF0650_2067, D1W3J8)
  L-ribulose + ATP = L-ribulose 5-phosphate + ADP + H(+) [RHEA:22072]
